A KEGG organism pathway
Organism: Anarhichas minor (spotted wolffish) (Eukaryotes > Animals > Fishes > other Teleostei)
Derived from the reference map by orthology, which does not show that the pathway is active here.
Only part of this genome's gene assignments is listed here.

## Reaction sequence 1 (genes listed for only part of it)
Step 1: Propanoyl-CoA <=> Propenoyl-CoA. Electron-transferring flavoprotein + Propanoyl-CoA <=> Reduced electron-transferring flavoprotein + Propenoyl-CoA (R04432, EC 1.3.8.1). Catalysed by butyryl-CoA dehydrogenase: acads (142964977). Alternatively: Propanoyl-CoA + Oxygen <=> Propenoyl-CoA + Hydrogen peroxide (R12356, EC 1.3.3.6). Catalysed by acyl-CoA oxidase: acox3 (142946073), 142948336.
Step 2: Propenoyl-CoA <=> 3-Hydroxypropionyl-CoA. 3-Hydroxypropionyl-CoA <=> Propenoyl-CoA + H2O (R03045, EC 4.2.1.17). Catalysed by enoyl-CoA hydratase: echs1 (142932904); enoyl-CoA hydratase / 3-hydroxyacyl-CoA dehydrogenase / 3,2-trans-enoyl-CoA isomerase: ehhadh (142968583); enoyl-CoA hydratase / long-chain 3-hydroxyacyl-CoA dehydrogenase: hadhab (142968044).
Step 3: 3-Hydroxypropionyl-CoA <=> 3-Hydroxypropanoate. 3-Hydroxypropanoate + CoA <=> 3-Hydroxypropionyl-CoA + H2O (R03158, EC 3.1.2.4). Catalysed by 3-hydroxyisobutyryl-CoA hydrolase: hibch (142965045).
Step 4: 3-Hydroxypropanoate <=> 3-Oxopropanoate. Reaction R01608.
Step 5: 3-Oxopropanoate => Acetyl-CoA. 3-Oxopropanoate + CoA + NAD+ <=> Acetyl-CoA + CO2 + NADH + H+ (R00705, EC 1.2.1.18, 1.2.1.27). Catalysed by malonate-semialdehyde dehydrogenase (acetylating) / methylmalonate-semialdehyde dehydrogenase: 142942477, aldh6a1 (142968235). Alternatively: 3-Oxopropanoate + CoA + NADP+ <=> Acetyl-CoA + CO2 + NADPH + H+ (R00706, EC 1.2.1.18). Catalysed by malonate-semialdehyde dehydrogenase (acetylating) / methylmalonate-semialdehyde dehydrogenase: 142942477, aldh6a1.

## Further reactions
* Carnosine => beta-Alanine + L-Histidine. Carnosine + H2O <=> beta-Alanine + L-Histidine (R01166, EC 3.4.13.18). Catalysed by cytosolic nonspecific dipeptidase: cndp2 (142965009).
* L-Aspartate => beta-Alanine. L-Aspartate <=> beta-Alanine + CO2 (R00489, EC 4.1.1.15). Catalysed by glutamate decarboxylase: gad2 (142937693).
* Malonyl-CoA => Acetyl-CoA. Malonyl-CoA <=> Acetyl-CoA + CO2 (R00233, EC 4.1.1.9). Catalysed by malonyl-CoA decarboxylase: mlycd (142938747).
* 5,6-Dihydrouracil <=> Uracil. 5,6-Dihydrouracil + NADP+ <=> Uracil + NADPH + H+ (R00978, EC 1.3.1.2). Catalysed by dihydropyrimidine dehydrogenase (NADP+): dpydb (142935339).
* 3-Ureidopropionate <=> beta-Alanine. 3-Ureidopropionate + H2O <=> beta-Alanine + CO2 + Ammonia (R00905, EC 3.5.1.6). Catalysed by beta-ureidopropionase: upb1 (142964338).
* 3-Aminopropanal => beta-Alanine. 3-Aminopropanal + NAD+ + H2O <=> beta-Alanine + NADH + H+ (R00904, EC 1.2.1.3, 1.2.1.5). Catalysed by aldehyde dehydrogenase (NAD(P)+): aldh3b4 (142957390); aldehyde dehydrogenase family 9 member A1: aldh9a1b (142955907), aldh9a1a.1 (142967872).
* 4-Aminobutyraldehyde => 4-Aminobutanoate. 4-Aminobutyraldehyde + NAD+ + H2O <=> 4-Aminobutanoate + NADH + H+ (R02549, EC 1.2.1.3). Catalysed by aldehyde dehydrogenase family 9 member A1: aldh9a1b, aldh9a1a.1.
* 1,3-Diaminopropane => 3-Aminopropanal. 1,3-Diaminopropane + Oxygen + H2O <=> 3-Aminopropanal + Ammonia + Hydrogen peroxide (R03139, EC 1.4.3.21). Catalysed by primary-amine oxidase: aoc2 (142938590).

Name of this pathway: beta-Alanine metabolism - Anarhichas minor (spotted wolffish)
KEGG pathway amir00410
Class: Metabolism > Metabolism of other amino acids
